Cell wall biosynthesis in Streptococcus thermophilus ND03
Subsystem of AGORA2 Streptococcus thermophilus ND03, a genome-scale metabolic model of Streptococcus thermophilus ND03, version 2.01. It holds 60 reactions and 35 genes.

- CMP + 2 H+ + Plasmenylethanolamine <-> 1-Alkenyl-2-acylglycerol + CDP-ethanolamine(1-) in the cytosol. R07384, encoded by STND_RS08055 or WP_011227524.1. MetaNetX MNXR17268.
- N-Acetyl-beta-D-mannosaminyl-1,4-N-acetyl-D- glucosaminyldiphosphoundecaprenol + 45 CDPglycerol <-> 45 CMP + 45 H+ + Prenol-45n teichoic acid in the cytosol. CDP-glycerol polyglycerophosphate glycerophosphotransferase, no gene assigned. MetaNetX MNXR28650.
- 45 D-alanine + 45 ATP + Prenol-45n teichoic acid -> 45 AMP + 45 H2O + 45 Diphosphate + Prenol-45n teichoic acid-alanine substituted in the cytosol. D-alanine-polyphosphoribitol ligase, encoded by STND_RS03850 and STND_RS03860 and STND_RS03845 and (dltC [WP_002950439.1] or STND_RS03855). MetaNetX MNXR28649.
- Peptidoglycan polymer (n-1 subunits) + Prenol-45n teichoic acid-alanine substituted <-> glycerol teichoic acid (n=45), linked, D-ala substituted + Undecaprenyl phosphate in the cytosol. Teichoic acid D-alanine substituted export, no gene assigned. MetaNetX MNXR28654.
- UDP-N-acetyl-alpha-D-glucosamine(2-) + Undecaprenyl phosphate -> UMP + Undecaprenyl diphospho N-acetyl-glucosamine in the cytosol. UDP-N-acetylglucosamine:undecaprenylphosphate N-acetylglucosamine -1-phosphate transferase (EC 2.7.8.33), encoded by STND_RS00990. MetaNetX MNXR81467.
- H2O + 30 UDP-N-acetyl-D-galactosamine(2-) + 30 UDPglucose <-> minor teichoic acid (acetylgalactosamine glucose phosphate, n=30) + 30 UDP + 30 UMP in the cytosol. Minor teichoic acid synthesis (n=30), no gene assigned. MetaNetX MNXR84311.
- UDP-N-acetylmuramoyl-L-alanyl-gamma-D-glutamyl-L-lysyl-D-alanyl-D-alanine + Undecaprenyl phosphate -> Undecaprenyl-diphospho-N-acetylmuramoyl-L-alanyl-gamma-D-glutamyl-L-lysyl-D-alanyl-D-alanine + UMP in the cytosol. phospho-N-acetylmuramoyl-pentapeptide-transferase (gamma-glutamate) (EC 2.7.8.13), encoded by STND_RS08055 or WP_011227524.1. MetaNetX MNXR55822.
- Undecaprenyl-diphospho-N-acetylmuramoyl-L-alanyl-gamma-D-glutamyl-L-lysyl-D-alanyl-D-alanine + UDP-N-acetyl-alpha-D-glucosamine(2-) -> H+ + Undecaprenyl-diphospho-N-acetylmuramoyl-(N-acetylglucosamine)-L-alanyl-gamma-D-glutamyl-L-lysyl-D-alanyl-D-alanine + UDP in the cytosol. UDP-N-acetylglucosamine-N-acetylmuramyl-(pentapeptide)pyrophosphoryl-undecaprenol N-acetylglucosamine transferase (EC 2.4.1.227), encoded by WP_011681002.1 or STND_RS03705. MetaNetX MNXR55984.
- ATP + Ammonium + Undecaprenyl-diphospho-N-acetylmuramoyl-(N-acetylglucosamine)-L-alanyl-gamma-D-glutamyl-L-lysyl-D-alanyl-D-alanine -> ADP + H+ + phosphate + Undecaprenyl-diphospho-N-acetylmuramoyl-(N-acetylglucosamine)-L-alanyl-D-isoglutaminyl-L-lysyl-D-alanyl-D-alanine in the cytosol. glutamine synthetase (uaaGgla) (EC 6.3.1.2), encoded by STND_RS08405. MetaNetX MNXR83020.
- Undecaprenyl phosphate + UDP-N-acetylmuramoyl-L-alanyl-D-glutamyl-meso-2,6-diaminopimeloyl-D-alanyl-D-alanine -> Undecaprenyl-diphospho-N-acetylmuramoyl-L-alanyl-D-glutamyl-meso-2,6-diaminopimeloyl-D-alanyl-D-alanine + UMP in the cytosol. phospho-N-acetylmuramoyl-pentapeptide-transferase (meso-2,6-diaminopimelate) (EC 2.7.8.13), encoded by WP_011227524.1 or STND_RS08055. MetaNetX MNXR4101.
- UDP-N-acetyl-alpha-D-glucosamine(2-) + Undecaprenyl-diphospho-N-acetylmuramoyl-L-alanyl-D-glutamyl-meso-2,6-diaminopimeloyl-D-alanyl-D-alanine -> H+ + Undecaprenyl-diphospho-N-acetylmuramoyl-(N-acetylglucosamine)-L-ala-D-glu-meso-2,6-diaminopimeloyl-D-ala-D-ala + UDP in the cytosol. UDP-N-acetylglucosamine-N-acetylmuramyl-(pentapeptide)pyrophosphoryl-undecaprenol N-acetylglucosamine transferase (EC 2.4.1.227), encoded by STND_RS03705 or WP_011681002.1. MetaNetX MNXR55985.
- ATP + Ammonium + Undecaprenyl-diphospho-N-acetylmuramoyl-(N-acetylglucosamine)-L-ala-D-glu-meso-2,6-diaminopimeloyl-D-ala-D-ala -> ADP + H+ + phosphate + Undecaprenyl-diphospho-N-acetylmuramoyl-(N-acetylglucosamine)-L-alanyl-D-glutaminyl-meso-2,6-diaminopimeloyl-D-alanyl-D-alanine in the cytosol. glutamine synthetase (uaagmda) (EC 6.3.1.2), encoded by STND_RS08405. MetaNetX MNXR83021.
- Peptidoglycan polymer (n-1 subunits) + H+ + Undecaprenyl-diphospho-N-acetylmuramoyl-(N-acetylglucosamine)-L-ala-D-glu-meso-2,6-diaminopimeloyl-D-ala-D-ala -> Peptidoglycan polymer (n subunits) + CO2 + Undecaprenyl diphosphate in the cytosol. Peptidoglycan subunit synthesis, encoded by STND_RS01210 or STND_RS01290 or STND_RS08885. MetaNetX MNXR67415.
- H2O + Undecaprenyl diphosphate -> H+ + phosphate + Undecaprenyl phosphate in the cytosol. undecaprenyl-diphosphatase (EC 3.6.1.27), encoded by WP_014607892.1 or STND_RS00980. MetaNetX MNXR55989.
- Peptidoglycan polymer (n-1 subunits) + Prenol-45n teichoic acid-glucose substituted <-> glycerol teichoic acid (n=45), linked, glucose substituted + Undecaprenyl phosphate in the cytosol. Teichoic acid glucose substituted export, no gene assigned. MetaNetX MNXR28653.
- Peptidoglycan polymer (n-1 subunits) + Prenol-45n teichoic acid <-> glycerol teichoic acid (n=45), linked, unsubstituted + Undecaprenyl phosphate in the cytosol. Teichoic acid unsubstituted export, no gene assigned. MetaNetX MNXR28652.
- Prenol-45n teichoic acid + 45 UDPglucose <-> 45 H+ + Prenol-45n teichoic acid-glucose substituted + 45 UDP in the cytosol. Polyglycerol-phosphate alpha-glucosyltransferase, no gene assigned. MetaNetX MNXR80491.
- Ethanolamine -> Acetaldehyde + Ammonium in the cytosol. Ethanolamine ammonia-lyase (EC 4.3.1.7), encoded by STND_RS00315 or purB [WP_002948159.1]. Rhea 15316; KEGG R00749; MetaNetX MNXR97968.
- Acetyl-CoA + D-Glucosamine 1-phosphate -> N-Acetyl-D-glucosamine 1-phosphate + CoA + H+ in the cytosol. glucosamine-1-phosphate N-acetyltransferase (EC 2.3.1.157), encoded by 767463.3.598_5_4.peg. MetaNetX MNXR2417.
- ATP + Ammonium + Undecaprenyl-diphospho-N-acetylmuramoyl-(N-acetylglucosamine)-L-alanyl-D-glutamyl-L-lysyl-D-alanyl-D-alanine -> ADP + H+ + phosphate + Undecaprenyl-diphospho-N-acetylmuramoyl-(N-acetylglucosamine)-L-alanyl-D-glutaminyl-L-lysyl-D-alanyl-D-alanine in the cytosol. glutamine synthetase (uaaAgld) (EC 6.3.1.2), encoded by STND_RS08405. MetaNetX MNXR83019.
- Glycerol 3-phosphate + fa6coa,Iso-C16:0 CoA Isohexadecanoyl-CoA <-> 1-hexadecanoyl-sn-glycerol 3-phosphate + CoA in the cytosol. Hexadecanoyl(palmitoyl)-glycerol-3-phosphate O-acyltransferase, encoded by plsY [WP_002950167.1] or (STND_RS03045 and STND_RS00230). MetaNetX MNXR80496.
- 1,2-Diisoheptadecanoyl-sn-glycerol + UDPglucose <-> H+ + Monoglucosyl-1,2 diisoheptadecanoylglycerol + UDP in the cytosol. isoheptadecanoyl-UDP-glucosyltransferase (monoglucosyl), no gene assigned. MetaNetX MNXR80528.
- Monoglucosyl-1,2 diisoheptadecanoylglycerol + UDPglucose <-> Diglucosyl-1,2 diisoheptadecanoylglycerol + H+ + UDP in the cytosol. isoheptadecanoyl-UDP-glucosyltransferase (diglucosyl), no gene assigned. MetaNetX MNXR80519.
- 24 CDPglycerol + Diglucosyl-1,2 diisoheptadecanoylglycerol <-> 24 CMP + 24 H+ + Isoheptadecanoyllipoteichoic acid (n=24), linked, unsubstituted in the cytosol. isoheptadecanoyl-lipoteichoic acid synthesis (n=24), linked, unsubstituted (EC 2.7.8.12), no gene assigned. MetaNetX MNXR28749.
- Isoheptadecanoyllipoteichoic acid (n=24), linked, unsubstituted + 24 UDPglucose <-> 24 H+ + Isoheptadecanoyllipoteichoic acid (n=24), linked, glucose substituted + 24 UDP in the cytosol. Isoheptadecanoyl-lipoteichoic acid synthesis n=24 linked glucose substituted, no gene assigned. MetaNetX MNXR80537.
- 24 D-alanine + 24 ATP + Isoheptadecanoyllipoteichoic acid (n=24), linked, unsubstituted -> 24 AMP + 24 H2O + Isoheptadecanoyllipoteichoic acid (n=24), linked, D-alanine substituted + 24 Diphosphate in the cytosol. Isoheptadecanoyl-lipoteichoic acid synthesis n=24 unlinked D-alanine substituted, encoded by STND_RS03860. MetaNetX MNXR28776.
- Isoheptadecanoyllipoteichoic acid (n=24), linked, unsubstituted + 24 UDP-N-acetyl-alpha-D-glucosamine(2-) <-> 24 H+ + Isoheptadecanoyllipoteichoic acid (n=24), linked, N-acetyl-D-glucosamine + 24 UDP in the cytosol. isoheptadecanoyl-lipoteichoic acid synthesis (n=24), linked, N-acetylglucosamine substituted (EC 2.7.8.-), encoded by STND_RS00990. MetaNetX MNXR67457.
- D-Glucosamine 1-phosphate <-> D-Glucosamine 6-phosphate in the cytosol. phosphoglucosamine mutase (EC 5.4.2.10), encoded by 767463.3.1280_3.peg. MetaNetX MNXR4183.
- Glycerol 3-phosphate + Stearoyl-CoA (n-C18:0CoA) -> 1-octadecanoyl-sn-glycerol 3-phosphate + CoA in the cytosol. Stearoyl-glycerol-3-phosphate O-acyltransferase, encoded by plsY [WP_002950167.1] or (STND_RS03045 and STND_RS00230). MetaNetX MNXR92341.
- 1,2-Diacyl-sn-glycerol (dioctadecanoyl, n-C18:0) + UDPglucose -> H+ + Monoglucosyl-1,2 distearoylglycerol + UDP in the cytosol. Stearoyl-UDP-glucosyltransferase monoglucosyl, no gene assigned. MetaNetX MNXR94335.
- Monoglucosyl-1,2 distearoylglycerol + UDPglucose -> Diglucosyl-1,2 distearoylglycerol + H+ + UDP in the cytosol. Stearoyl-UDP-glucosyltransferase diglucosyl, no gene assigned. MetaNetX MNXR80518.
- 24 CDPglycerol + Diglucosyl-1,2 distearoylglycerol <-> 24 CMP + 24 H+ + Stearoyllipoteichoic acid (n=24), linked, unsubstituted in the cytosol. stearoyl-lipoteichoic acid synthesis (n=24), linked, unsubstituted (EC 2.7.8.12), no gene assigned. MetaNetX MNXR28748.
- Stearoyllipoteichoic acid (n=24), linked, unsubstituted + 24 UDPglucose <-> 24 H+ + Stearoyllipoteichoic acid (n=24), linked, glucose substituted + 24 UDP in the cytosol. Stearoyl-lipoteichoic acsd synthesis n=24 linked glucose substituted, no gene assigned. MetaNetX MNXR80536.
- 24 D-alanine + 24 ATP + Stearoyllipoteichoic acid (n=24), linked, unsubstituted -> 24 AMP + 24 H2O + 24 Diphosphate + Stearoyllipoteichoic acid (n=24), linked, D-alanine substituted in the cytosol. Stearoyl-lipoteichoic acid synthesis n=24 unlinked D-alanine substituted, encoded by STND_RS03860. MetaNetX MNXR28775.
- Stearoyllipoteichoic acid (n=24), linked, unsubstituted + 24 UDP-N-acetyl-alpha-D-glucosamine(2-) <-> 24 H+ + Stearoyllipoteichoic acid (n=24), linked, N-acetyl-D-glucosamine + 24 UDP in the cytosol. stearoyl-lipoteichoic acid synthesis (n=24), linked, N-acetylglucosamine substituted (EC 2.7.8.-), encoded by STND_RS00990. MetaNetX MNXR67456.
- Glycerol 3-phosphate + Tetradecanoyl-CoA (n-C14:0CoA) <-> 1-tetradecanoyl-sn-glycerol 3-phosphate + CoA in the cytosol. Tetradecanoyl-CoA(myristoyl)-glycerol-3-phosphate O-acyltransferase, encoded by plsY [WP_002950167.1] or (STND_RS03045 and STND_RS00230). MetaNetX MNXR28660.
- dTDP-4-dehydro-6-deoxy-alpha-D-glucose(2-) -> dTDP-4-dehydro-6-deoxy-L-mannose(2-) in the cytosol. DTDP-4-Dehydrorhamnose 3, 5-Epimerase (EC 5.1.3.13), encoded by WP_011680922.1 or H0506_RS05710 [WP_011226149.1] or STND_RS03170 or STND_RS05945. MetaNetX MNXR74752.
- 24 CDPglycerol + Diglucosyl-1,2 dianteisoheptadecanoylglycerol <-> Anteisoheptadecanoyllipoteichoic acid (n=24), linked, unsubstituted + 24 CMP + 24 H+ in the cytosol. anteisoheptadecanoyl-lipoteichoic acid synthesis (n=24), linked, unsubstituted (EC 2.7.8.12), no gene assigned. MetaNetX MNXR28750.
- Anteisoheptadecanoyllipoteichoic acid (n=24), linked, unsubstituted + 24 UDPglucose <-> Anteisoheptadecanoyllipoteichoic acid (n=24), linked, glucose substituted + 24 H+ + 24 UDP in the cytosol. Anteisoheptadecanoyl-lipoteichoic acid synthesis n=24 linked glucose substituted, no gene assigned. MetaNetX MNXR80538.
- Anteisoheptadecanoyllipoteichoic acid (n=24), linked, unsubstituted + 24 D-alanine + 24 ATP -> Anteisoheptadecanoyllipoteichoic acid (n=24), linked, D-alanine substituted + 24 AMP + 24 H2O + 24 Diphosphate in the cytosol. Anteisoheptadecanoyl-lipoteichoic acid synthesis n=24 unlinked D-alanine substituted, encoded by STND_RS03860. MetaNetX MNXR28777.
- Anteisoheptadecanoyllipoteichoic acid (n=24), linked, unsubstituted + 24 UDP-N-acetyl-alpha-D-glucosamine(2-) <-> Anteisoheptadecanoyllipoteichoic acid (n=24), linked, N-acetyl-D-glucosamine + 24 H+ + 24 UDP in the cytosol. anteisoheptadecanoyl-lipoteichoic acid synthesis (n=24), linked, N-acetylglucosamine substituted (EC 2.7.8.-), encoded by STND_RS00990. MetaNetX MNXR67458.
- 24 D-alanine + 24 ATP + Myristoyllipoteichoic acid (n=24), linked, unsubstituted -> 24 AMP + 24 H2O + Myristoyllipoteichoic acid (n=24), linked, D-alanine substituted + 24 Diphosphate in the cytosol. Myristoyl-lipoteichoic acid synthesis n=24 unlinked D-alanine substituted, encoded by STND_RS03860. MetaNetX MNXR94336.
- 24 D-alanine + 24 ATP + Palmitoyllipoteichoic acid (n=24), linked, unsubstituted -> 24 AMP + 24 H2O + Palmitoyllipoteichoic acid (n=24), linked, D-alanine substituted + 24 Diphosphate in the cytosol. Palmitoyl-lipoteichoic acid synthesis n=24 unlinked D-alanine substituted, encoded by STND_RS03860. MetaNetX MNXR28773.
- Anteisopentadecanoyllipoteichoic acid (n=24), linked, unsubstituted + 24 D-alanine + 24 ATP -> Anteisopentadecanoyllipoteichoic acid (n=24), linked, D-alanine substituted + 24 AMP + 24 H2O + 24 Diphosphate in the cytosol. Anteisopentadecanoyl-lipoteichoic acid synthesis n=24 unlinked D-alanine substituted, encoded by STND_RS03860. MetaNetX MNXR80543.
- 24 D-alanine + 24 ATP + Isotetradecanoyllipoteichoic acid (n=24), linked, unsubstituted -> 24 AMP + 24 H2O + Isotetradecanoyllipoteichoic acid (n=24), linked, D-alanine substituted + 24 Diphosphate in the cytosol. Isotetradecanoyl-lipoteichoic acid synthesis n=24 unlinked D-alanine substituted, encoded by STND_RS03860. MetaNetX MNXR28778.
- 24 D-alanine + 24 ATP + Isopentadecanoyllipoteichoic acid (n=24), linked, unsubstituted -> 24 AMP + 24 H2O + Isopentadecanoyllipoteichoic acid (n=24), linked, D-alanine substituted + 24 Diphosphate in the cytosol. Isopentadecanoyl-lipoteichoic acid synthesis n=24 unlinked D-alanine substituted, encoded by STND_RS03860. MetaNetX MNXR28779.
- 24 D-alanine + 24 ATP + Isohexadecanoyllipoteichoic acid (n=24), linked, unsubstituted -> 24 AMP + 24 H2O + Isohexadecanoyllipoteichoic acid (n=24), linked, D-alanine substituted + 24 Diphosphate in the cytosol. Isohexadecanoyl-lipoteichoic acid synthesis n=24 unlinked D-alanine substituted, encoded by STND_RS03860. MetaNetX MNXR28781.
- Myristoyllipoteichoic acid (n=24), linked, unsubstituted + 24 UDP-N-acetyl-alpha-D-glucosamine(2-) <-> 24 H+ + Myristoyllipoteichoic acid (n=24), linked, N-acetyl-D-glucosamine + 24 UDP in the cytosol. myristoyl-lipoteichoic acid synthesis (n=24), linked, N-acetylglucosamine substituted (EC 2.7.8.-), encoded by STND_RS00990. MetaNetX MNXR67455.
- Palmitoyllipoteichoic acid (n=24), linked, unsubstituted + 24 UDP-N-acetyl-alpha-D-glucosamine(2-) <-> 24 H+ + Palmitoyllipoteichoic acid (n=24), linked, N-acetyl-D-glucosamine + 24 UDP in the cytosol. palmitoyl-lipoteichoic acid synthesis (n=24), linked, N-acetylglucosamine substituted (EC 2.7.8.-), encoded by STND_RS00990. MetaNetX MNXR67454.
- Anteisopentadecanoyllipoteichoic acid (n=24), linked, unsubstituted + 24 UDP-N-acetyl-alpha-D-glucosamine(2-) <-> Anteisopentadecanoyllipoteichoic acid (n=24), linked, N-acetyl-D-glucosamine + 24 H+ + 24 UDP in the cytosol. anteisopentadecanoyl-lipoteichoic acid synthesis (n=24), linked, N-acetylglucosamine substituted (EC 2.7.8.-), encoded by STND_RS00990. MetaNetX MNXR67461.
- Isotetradecanoyllipoteichoic acid (n=24), linked, unsubstituted + 24 UDP-N-acetyl-alpha-D-glucosamine(2-) <-> 24 H+ + Isotetradecanoyllipoteichoic acid (n=24), linked, N-acetyl-D-glucosamine + 24 UDP in the cytosol. isotetradecanoyl-lipoteichoic acid synthesis (n=24), linked, N-acetylglucosamine substituted (EC 2.7.8.-), encoded by STND_RS00990. MetaNetX MNXR67459.
- Isopentadecanoyllipoteichoic acid (n=24), linked, unsubstituted + 24 UDP-N-acetyl-alpha-D-glucosamine(2-) <-> 24 H+ + Isopentadecanoyllipoteichoic acid (n=24), linked, N-acetyl-D-glucosamine + 24 UDP in the cytosol. isopentadecanoyl-lipoteichoic acid synthesis (n=24), linked, N-acetylglucosamine substituted (EC 2.7.8.-), encoded by STND_RS00990. MetaNetX MNXR67460.
- Isohexadecanoyllipoteichoic acid (n=24), linked, unsubstituted + 24 UDP-N-acetyl-alpha-D-glucosamine(2-) <-> 24 H+ + Isohexadecanoyllipoteichoic acid (n=24), linked, N-acetyl-D-glucosamine + 24 UDP in the cytosol. isohexadecanoyl-lipoteichoic acid synthesis (n=24), linked, N-acetylglucosamine substituted (EC 2.7.8.-), encoded by STND_RS00990. MetaNetX MNXR67462.
- H+ + NADPH + UDP-N-acetyl-3-O-(1-carboxyvinyl)-D-glucosamine -> NADP+ + UDP-N-acetylmuramate in the cytosol. UDP-N-acetylenolpyruvoylglucosamine reductase (EC 1.1.1.158), encoded by WP_014608604.1 or STND_RS07285. MetaNetX MNXR55988.
- L-alanine + ATP + UDP-N-acetylmuramate -> ADP + H+ + phosphate + UDP-N-acetylmuramoyl-L-alanine in the cytosol. UDP-N-acetylmuramoyl-L-alanine synthetase (EC 6.3.2.8), encoded by STND_RS01330. MetaNetX MNXR55986.
- ATP + D-Glutamate + UDP-N-acetylmuramoyl-L-alanine -> ADP + H+ + phosphate + UDP-N-acetylmuramoyl-L-alanyl-D-glutamate in the cytosol. UDP-N-acetylmuramoyl-L-alanyl-D-glutamate synthetase (EC 6.3.2.9), encoded by murD [WP_011225774.1] or STND_RS03700. MetaNetX MNXR5205.
- ATP + L-lysine + UDP-N-acetylmuramoyl-L-alanyl-D-glutamate <-> ADP + H+ + phosphate + UDP-N-acetylmuramoyl-L-alanyl-alpha-D-glutamyl-L-lysine in the cytosol. UDP-N-acetylmuramoyl-L-alanyl-D-glutamate:L-lysine ligase, encoded by WP_014608730.1 or STND_RS08720.
- meso-2,6-Diaminoheptanedioate + ATP + UDP-N-acetylmuramoyl-L-alanyl-D-glutamate -> ADP + H+ + phosphate + UDP-N-acetylmuramoyl-L-alanyl-D-gamma-glutamyl-meso-2,6-diaminopimelate in the cytosol. UDP-N-acetylmuramoyl-L-alanyl-D-glutamyl-meso-2,6-diaminopimelate synthetase (EC 6.3.2.13), no gene assigned. MetaNetX MNXR5186.
- D-Alanyl-D-alanine + ATP + UDP-N-acetylmuramoyl-L-alanyl-D-gamma-glutamyl-meso-2,6-diaminopimelate -> ADP + H+ + phosphate + UDP-N-acetylmuramoyl-L-alanyl-D-glutamyl-meso-2,6-diaminopimeloyl-D-alanyl-D-alanine in the cytosol. UDP-N-acetylmuramoyl-L-alanyl-D-glutamyl-meso-2,6-diaminopimeloyl-D-alanyl-D-alanine synthetase (EC 6.3.2.15), no gene assigned. MetaNetX MNXR5251.
- Farnesyl diphosphate + 8 Isopentenyl diphosphate -> 8 Diphosphate + Undecaprenyl diphosphate in the cytosol. Undecaprenyl diphosphate synthase (EC 2.5.1.31), encoded by STND_RS01135. MetaNetX MNXR55990.

Genes: STND_RS00990, STND_RS03850, STND_RS03860, STND_RS03845, dltC, STND_RS03855, WP_014608730.1, STND_RS08720, STND_RS08055, WP_011227524.1, STND_RS00315, purB, 767463.3.598_5_4.peg, STND_RS08405, plsY, STND_RS03045, STND_RS00230, STND_RS01210, STND_RS01290, STND_RS08885, 767463.3.1280_3.peg, WP_011680922.1, H0506_RS05710, STND_RS03170, STND_RS05945, WP_011681002.1, STND_RS03705, murD, STND_RS03700, STND_RS01330, WP_014608604.1, STND_RS07285, WP_014607892.1, STND_RS00980, STND_RS01135